A KEGG organism pathway
Organism: Cobetia marina (Prokaryotes > Bacteria > other Gammaproteobacteria > Cobetia)
Derived from the reference map by orthology, which does not show that the pathway is active here.

[Genes]
  BFX80_12875: transcription-repair coupling factor [K03723; EC 5.6.2.4]
  BFX80_07995: excinuclease ABC subunit B [K03702]
  BFX80_04455: excinuclease ABC subunit C [K03703]
  BFX80_00090: DNA helicase II [K03657; EC 5.6.2.4]
  BFX80_12640: DNA helicase UvrD [K03657; EC 5.6.2.4]
  BFX80_16110: DNA polymerase I [K02335; EC 2.7.7.7]
  ligA (BFX80_15295): DNA ligase (NAD(+)) LigA [K01972; EC 6.5.1.2]
  BFX80_09525: hypothetical protein [K10844; EC 5.6.2.3]

Name of this pathway: Nucleotide excision repair - Cobetia marina
KEGG pathway cmai03420
Class: Genetic Information Processing > Replication and repair
